Organism: Penicillium nordicum. Proteins placed by automatic annotation (unreviewed entries).

Other members. Genes: ACN38_g11528 (A0A0M8P023)

Pathway: pyridoxal 5'-phosphate salvage (cofactor metabolism) in Penicillium nordicum.
